Alpha-ribazole biosynthesis in Acinetobacter suaedae

Class: Nucleoside biosynthesis. Proteins placed by automatic annotation (unreviewed entries).

Sub-pathway: alpha-ribazole from 5,6-dimethylbenzimidazole
Step 1 of 2: nicotinate-nucleotide--dimethylbenzimidazole phosphoribosyltransferase (EC 2.4.2.21). Genes: cobT (F2A31_08295, A0A5P1UU65)
  5,6-dimethylbenzimidazole + nicotinate beta-D-ribonucleotide = alpha-ribazole 5'-phosphate + nicotinate + H(+) [RHEA:11196]
